Bacterial chemotaxis - Paenibacillus macerans
KEGG pathway pmae02030
Organism: Paenibacillus macerans (Prokaryotes > Bacteria > Bacilli > Paenibacillus)
Genes are placed on KEGG's reference pathway by orthology. The organism may not use every step.
Only part of this genome's gene assignments is listed here.
Class: Cellular Processes > Cell motility

Chemotaxis is the process by which cells sense chemical gradients in their environment and then move towards more favorable conditions. In chemotaxis, events at the receptors control autophosphorylation of the CheA histidine kinase, and the phosphohistidine is the substrate for the response regulator CheY, which catalyzes the transfer of the phosphoryl group to a conserved aspartate. The resulting CheY-P can interact with the switch mechanism in the motor. This interaction causes a change in behavior, such as in direction or speed of rotation of flagella.

## Interactions and regulation (reference wiring, genes placed by orthology)
* LMZ02_19730 [cheA]/LMZ02_23420 [cheA]/LMZ02_28690 [cheA] activates LMZ02_23470 [cheY] and LMZ02_23425 [cheB]/LMZ02_28670 [cheB] by phosphorylation.
* LMZ02_23425 [cheB]/LMZ02_28670 [cheB] activates and inhibits LMZ02_01815 [mcp] group (LMZ02_01815 [mcp], LMZ02_02690 [mcp], LMZ02_05215 [mcp], LMZ02_06725 [mcp], LMZ02_06740 [mcp], LMZ02_11580 [mcp], LMZ02_12535 [mcp], LMZ02_12690 [mcp], LMZ02_13545 [mcp], LMZ02_17865 [mcp], LMZ02_19725 [mcp], LMZ02_27460 [mcp], LMZ02_28680 [mcp], LMZ02_28845 [mcp]) by demethylation.
* LMZ02_01815 [mcp] group activates the complex of LMZ02_19735 [cheW]/LMZ02_23415 [cheW]/LMZ02_28685 [cheW] + LMZ02_19730 [cheA]/LMZ02_23420 [cheA]/LMZ02_28690 [cheA].
* LMZ02_23470 [cheY] acts indirectly on the complex of fliY + fliM + fliG.
* LMZ02_23470 [cheY] dissociates from LMZ02_23410 [cheC].
* The complex of fliY + fliM + fliG acts indirectly on the complex of motA/LMZ02_01720 [motA] + motB/LMZ02_01725 [motB].
* LMZ02_24590 [cheR]/LMZ02_28675 [cheR] activates and inhibits LMZ02_01815 [mcp] group by methylation.
* fliY inhibits LMZ02_23470 [cheY] by dephosphorylation.
* D-Ribose activates rbsB group (rbsB, LMZ02_08220 [rbsB], LMZ02_18695 [rbsB], LMZ02_21840 [rbsB], LMZ02_21845 [rbsB]).
* D-Galactose activates mglB.

## Genes
* LMZ02_24590: chemotaxis protein methyltransferase CheR [K00575; EC 2.1.1.80]
* LMZ02_28675: chemotaxis protein methyltransferase CheR [K00575; EC 2.1.1.80]
* fliG (LMZ02_23535): flagellar motor switch protein FliG [K02410]
* fliM (LMZ02_23480): flagellar motor switch protein FliM [K02416]
* fliY (LMZ02_23475): flagellar motor switch protein FliN [K02417]
* LMZ02_01720: flagellar motor protein [K02556]
* motA (LMZ02_06040): flagellar motor stator protein MotA [K02556]
* LMZ02_01725: OmpA family protein [K02557]
* motB (LMZ02_06035): flagellar motor protein MotB [K02557]
* LMZ02_01815: methyl-accepting chemotaxis protein [K03406]
* LMZ02_02690: methyl-accepting chemotaxis protein [K03406]
* LMZ02_05215: methyl-accepting chemotaxis protein [K03406]
* LMZ02_06725: methyl-accepting chemotaxis protein [K03406]
* LMZ02_06740: methyl-accepting chemotaxis protein [K03406]
* LMZ02_11580: methyl-accepting chemotaxis protein [K03406]
* LMZ02_12535: methyl-accepting chemotaxis protein [K03406]
* LMZ02_12690: methyl-accepting chemotaxis protein [K03406]
* LMZ02_13545: methyl-accepting chemotaxis protein [K03406]
* LMZ02_17865: methyl-accepting chemotaxis protein [K03406]
* LMZ02_19725: methyl-accepting chemotaxis protein [K03406]
* LMZ02_27460: methyl-accepting chemotaxis protein [K03406]
* LMZ02_28680: methyl-accepting chemotaxis protein [K03406]
* LMZ02_28845: methyl-accepting chemotaxis protein [K03406]
* LMZ02_19730: chemotaxis protein CheA [K03407; EC 2.7.13.3]
* LMZ02_23420: chemotaxis protein CheA [K03407; EC 2.7.13.3]
* LMZ02_28690: chemotaxis protein CheA [K03407; EC 2.7.13.3]
* LMZ02_19735: purine-binding chemotaxis protein CheW [K03408]
* LMZ02_23415: purine-binding chemotaxis protein CheW [K03408]
* LMZ02_28685: purine-binding chemotaxis protein CheW [K03408]
* LMZ02_23410: chemotaxis protein CheC [K03410]
* LMZ02_23425: two-component system, chemotaxis family, protein-glutamate methylesterase/glutaminase [K03412; EC 3.1.1.61, 3.5.1.44]
* LMZ02_28670: two-component system, chemotaxis family, protein-glutamate methylesterase/glutaminase [K03412; EC 3.1.1.61, 3.5.1.44]
* LMZ02_23470: two-component system, chemotaxis family, chemotaxis protein CheY [K03413]
* LMZ02_08220: substrate-binding domain-containing protein [K10439]
* rbsB (LMZ02_14750): ribose ABC transporter substrate-binding protein RbsB [K10439]
* LMZ02_18695: substrate-binding domain-containing protein [K10439]
* LMZ02_21840: sugar ABC transporter substrate-binding protein [K10439]
* LMZ02_21845: LacI family DNA-binding transcriptional regulator [K10439]
* mglB (LMZ02_18705): galactose/glucose ABC transporter substrate-binding protein MglB [K10540]
